Tetrahydrofolate biosynthesis in Elstera cyanobacteriorum

Class: Cofactor biosynthesis. Proteins placed by automatic annotation (unreviewed entries).

Sub-pathway: 2-amino-4-hydroxy-6-hydroxymethyl-7,8-dihydropteridine diphosphate from 7,8-dihydroneopterin triphosphate
Step 3 of 4: dihydroneopterin aldolase (EC 4.1.2.25). Genes: folB (CHR90_12055, A0A255XRN5)
  7,8-dihydroneopterin = 6-hydroxymethyl-7,8-dihydropterin + glycolaldehyde [RHEA:10540]

Sub-pathway: 7,8-dihydrofolate from 2-amino-4-hydroxy-6-hydroxymethyl-7,8-dihydropteridine diphosphate and 4-aminobenzoate
Step 1 of 2: dihydropteroate synthase (EC 2.5.1.15). Genes: folP (CHR90_17265, A0A255XJX3)
  (7,8-dihydropterin-6-yl)methyl diphosphate + 4-aminobenzoate = 7,8-dihydropteroate + diphosphate [RHEA:19949]

Not placed at a step:
Other members. Genes: folK (CHR90_09185, A0A255XNG8)
